Pathway: Homologous recombination - Dyadobacter fermentans
KEGG pathway dfe03440
Organism: Dyadobacter fermentans (Prokaryotes > Bacteria > Bacteroidota > Dyadobacter)
The steps and any description are KEGG's general ones. This genome's genes are matched to them by orthology.
Class: Genetic Information Processing > Replication and repair

## Genes
Dfer_4050: single-stranded-DNA-specific exonuclease RecJ [K07462; EC 3.1.-.-]
Dfer_4439: single-strand binding protein [K03111]
Dfer_4108: single-strand binding protein/Primosomal replication protein n [K03111]
Dfer_5493: single-strand binding protein [K03111]
Dfer_3886: DNA replication and repair protein RecF [K03629]
Dfer_4044: DNA repair protein RecO [K03584]
Dfer_2905: recombination protein RecR [K06187]
Dfer_0005: recA protein [K03553]
Dfer_1096: DNA polymerase I [K02335; EC 2.7.7.7]
Dfer_4464: Holliday junction DNA helicase RuvA [K03550]
Dfer_3690: Holliday junction DNA helicase RuvB [K03551; EC 5.6.2.4]
Dfer_2024: crossover junction endodeoxyribonuclease RuvC [K01159; EC 3.1.21.10]
Dfer_4892: ATP-dependent DNA helicase RecG [K03655; EC 5.6.2.4]
Dfer_4916: DNA polymerase III, alpha subunit [K02337; EC 2.7.7.7]
Dfer_0427: DNA polymerase III, alpha subunit [K02337; EC 2.7.7.7]
Dfer_3720: DNA polymerase III, beta subunit [K02338; EC 2.7.7.7]
Dfer_5495: DNA polymerase III, beta subunit [K02338; EC 2.7.7.7]
Dfer_4930: DNA polymerase III, subunits gamma and tau [K02343; EC 2.7.7.7]
Dfer_1065: DNA polymerase III, delta subunit [K02340; EC 2.7.7.7]
Dfer_3272: DNA polymerase III gamma/tau subunit [K02341; EC 2.7.7.7]
Dfer_1154: Exonuclease RNase T and DNA polymerase III [K02342; EC 2.7.7.7]
Dfer_5151: DNA polymerase III, epsilon subunit [K02342; EC 2.7.7.7]
Dfer_3900: DNA polymerase III, epsilon subunit [K02342; EC 2.7.7.7]
Dfer_3377: primosomal protein N' [K04066; EC 5.6.2.4]
